# Protein biosynthesis > organelle machinery > mitochondrial ribosome biogenesis > small ribosomal subunit proteome > component bS21m or bS21c

Organism: Spirodela polyrhiza
Source: MapMan bin assignment (MapMan store resource 545)

Genes assigned to this bin (1):
- spipo0g0139000

Identifier: 17.6.1.3.19
Parent bin: Protein biosynthesis > organelle machinery > mitochondrial ribosome biogenesis > small ribosomal subunit proteome
